Transport, Outer Membrane in Microbacterium barkeri 2011 R4
Subsystem of EMBL GEMs Microbacterium barkeri 2011 R4, a genome-scale metabolic model of Microbacterium barkeri 2011 R4. It holds 11 reactions and 1 gene.
The model file names no subsystems; reactions are grouped by the subsystem or pathway that their identifiers have in BiGG, VMH, KEGG or MetaCyc, so a group may be only a fragment of its pathway.

reaction | equation | compartment | EC | gene rule | PMID
Ketogluconate transport via diffusion  extracellular to periplasm | 2-Dehydro-D-gluconate [extracellular space] <=> 2-Dehydro-D-gluconate [periplasm] | several | - | - | -
Adenosine transport via diffusion (extracellular to periplasm) | Adenosine [extracellular space] <=> Adenosine [periplasm] | several | - | - | -
Arsenate transporter (extracellular to periplasm) | Arsenate [extracellular space] <=> Arsenate [periplasm] | several | - | - | -
Catechol transport via diffusion  extracellular to periplasm | Catechol [extracellular space] <=> Catechol [periplasm] | several | - | - | -
Deoxycytidine transport via diffusion (extracellular to periplasm) | Deoxycytidine [extracellular space] <=> Deoxycytidine [periplasm] | several | - | - | -
Fe-enterobactin transport via ton system (extracellular) | Fe-enterobactin [extracellular space] + H+ [periplasm] => H+ [cytosol] + Fe-enterobactin [periplasm] | several | - | - | -
4-hydroxyphenylacetate transport via diffusion (extracellular to periplasm) | 4-Hydroxyphenylacetate [extracellular space] <=> 4-Hydroxyphenylacetate [periplasm] | several | - | WP_017202622.1 | -
Inosine transport via diffusion (extracellular to periplasm) | Inosine [extracellular space] <=> Inosine [periplasm] | several | - | - | -
Octadecenoate (n-C18:1) transport via facilitated irreversible diffusion (extracellular to periplasm) | Octadecenoate (n-C18:1) [extracellular space] => Octadecenoate (n-C18:1) [periplasm] | several | - | - | -
Protoheme transport irreversible out via diffusion (periplasm to extracellular) | Protoheme [periplasm] => Protoheme [extracellular space] | several | - | - | -
Uridine transport via diffusion (extracellular to periplasm) | Uridine [extracellular space] <=> Uridine [periplasm] | several | - | - | -